One subsystem of EMBL GEMs Gemmobacter megaterium DSM 26375, a genome-scale metabolic model of Gemmobacter megaterium DSM 26375: 108 reactions and 49 genes.
The model file names no subsystems; reactions are grouped by the subsystem or pathway that their identifiers have in BiGG, VMH, KEGG or MetaCyc, so a group may be only a fragment of its pathway.

reaction | equation | compartment | EC | gene rule | PMID
3-oxoacyl-[acyl-carrier-protein] reductase (n-C4:0) | Acetoacetyl-ACP + H+ + NADPH <=> (3R)-3-Hydroxyacyl-[acyl-carrier protein] + NADP+ | cytosol | 1.1.1.100 | WP_076527786.1 or WP_076529627.1 or WP_076529714.1 or WP_076530296.1 or WP_076530829.1 or WP_076531009.1 | -
3-hydroxyacyl-[acyl-carrier-protein] dehydratase (n-C4:0) | (3R)-3-Hydroxyacyl-[acyl-carrier protein] => But-2-enoyl-[acyl-carrier protein] + H2O | cytosol | 4.2.1.58 | WP_076529940.1 or WP_076531277.1 | -
Enoyl-[acyl-carrier-protein] reductase (NADH) (n-C4:0) | But-2-enoyl-[acyl-carrier protein] + H+ + NADH => Butyryl-ACP (n-C4:0ACP) + NAD+ | cytosol | 2.3.1.- | WP_076529944.1 or WP_076530326.1 or WP_076533995.1 | -
3-oxoacyl-[acyl-carrier-protein] synthase (n-C6:0) | Butyryl-ACP (n-C4:0ACP) + H+ + Malonyl-[acyl-carrier protein] => 3-Oxohexanoyl-[acyl-carrier protein] + Acyl carrier protein + CO2 | cytosol | 2.3.1.86 | WP_076528943.1 or WP_076529484.1 or WP_076529942.1 or WP_076530257.1 | -
3-oxoacyl-[acyl-carrier-protein] reductase (n-C6:0) | 3-Oxohexanoyl-[acyl-carrier protein] + H+ + NADPH <=> (R)-3-Hydroxyhexanoyl-[acyl-carrier protein] + NADP+ | cytosol | 2.3.1.86 | WP_076527786.1 or WP_076529627.1 or WP_076529714.1 or WP_076530296.1 or WP_076530829.1 or WP_076531009.1 | -
3-hydroxyacyl-[acyl-carrier-protein] dehydratase (n-C6:0) | (R)-3-Hydroxyhexanoyl-[acyl-carrier protein] => H2O + Trans-Hex-2-enoyl-[acyl-carrier protein] | cytosol | 4.2.1.59 | WP_076529940.1 or WP_076531277.1 | -
Enoyl-[acyl-carrier-protein] reductase (NADH) (n-C6:0) | H+ + NADH + Trans-Hex-2-enoyl-[acyl-carrier protein] => Hexanoyl-ACP (n-C6:0ACP) + NAD+ | cytosol | 2.3.1.- | WP_076529944.1 or WP_076530326.1 or WP_076533995.1 | -
3-oxoacyl-[acyl-carrier-protein] synthase (n-C8:0) | H+ + Hexanoyl-ACP (n-C6:0ACP) + Malonyl-[acyl-carrier protein] => 3-Oxooctanoyl-[acyl-carrier protein] + Acyl carrier protein + CO2 | cytosol | 2.3.1.86 | WP_076528943.1 or WP_076529484.1 or WP_076529942.1 or WP_076530257.1 | -
3-oxoacyl-[acyl-carrier-protein] reductase (n-C8:0) | 3-Oxooctanoyl-[acyl-carrier protein] + H+ + NADPH <=> (R)-3-Hydroxyoctanoyl-[acyl-carrier protein] + NADP+ | cytosol | 2.3.1.86 | WP_076527786.1 or WP_076529627.1 or WP_076529714.1 or WP_076530296.1 or WP_076530829.1 or WP_076531009.1 | -
3-hydroxyacyl-[acyl-carrier-protein] dehydratase (n-C8:0) | (R)-3-Hydroxyoctanoyl-[acyl-carrier protein] => H2O + Trans-Oct-2-enoyl-[acyl-carrier protein] | cytosol | 4.2.1.59 | WP_076529940.1 or WP_076531277.1 | -
Enoyl-[acyl-carrier-protein] reductase (NADH) (n-C8:0) | H+ + NADH + Trans-Oct-2-enoyl-[acyl-carrier protein] => NAD+ + Octanoyl-ACP (n-C8:0ACP) | cytosol | 2.3.1.- | WP_076529944.1 or WP_076530326.1 or WP_076533995.1 | -
3-oxoacyl-[acyl-carrier-protein] synthase (n-C10:0) | H+ + Malonyl-[acyl-carrier protein] + Octanoyl-ACP (n-C8:0ACP) => 3-Oxodecanoyl-[acyl-carrier protein] + Acyl carrier protein + CO2 | cytosol | 2.3.1.86 | WP_076528943.1 or WP_076529484.1 or WP_076529942.1 or WP_076530257.1 | -
3-oxoacyl-[acyl-carrier-protein] reductase (n-C10:0) | 3-Oxodecanoyl-[acyl-carrier protein] + H+ + NADPH <=> (R)-3-Hydroxydecanoyl-[acyl-carrier protein] + NADP+ | cytosol | 2.3.1.86 | WP_076527786.1 or WP_076529627.1 or WP_076529714.1 or WP_076530296.1 or WP_076530829.1 or WP_076531009.1 | -
3-hydroxyacyl-[acyl-carrier-protein] dehydratase (n-C10:0) | (R)-3-Hydroxydecanoyl-[acyl-carrier protein] => H2O + Trans-Dec-2-enoyl-[acyl-carrier protein] | cytosol | 4.2.1.59 | WP_076529940.1 or WP_076531277.1 | -
Enoyl-[acyl-carrier-protein] reductase (NADH) (n-C10:0) | H+ + NADH + Trans-Dec-2-enoyl-[acyl-carrier protein] => Decanoyl-ACP (n-C10:0ACP) + NAD+ | cytosol | 2.3.1.- | WP_076529944.1 or WP_076530326.1 or WP_076533995.1 | -
3-oxoacyl-[acyl-carrier-protein] synthase (n-C12:0) | Decanoyl-ACP (n-C10:0ACP) + H+ + Malonyl-[acyl-carrier protein] => 3-Oxododecanoyl-[acyl-carrier protein] + Acyl carrier protein + CO2 | cytosol | 2.3.1.86 | WP_076528943.1 or WP_076529484.1 or WP_076529942.1 or WP_076530257.1 | -
3-oxoacyl-[acyl-carrier-protein] reductase (n-C12:0) | 3-Oxododecanoyl-[acyl-carrier protein] + H+ + NADPH <=> (R)-3-Hydroxydodecanoyl-[acyl-carrier protein] + NADP+ | cytosol | 2.3.1.86 | WP_076527786.1 or WP_076529627.1 or WP_076529714.1 or WP_076530296.1 or WP_076530829.1 or WP_076531009.1 | -
3-hydroxyacyl-[acyl-carrier-protein] dehydratase (n-C12:0) | (R)-3-Hydroxydodecanoyl-[acyl-carrier protein] => H2O + Trans-Dodec-2-enoyl-[acyl-carrier protein] | cytosol | 4.2.1.59 | WP_076529940.1 or WP_076531277.1 | -
Enoyl-[acyl-carrier-protein] reductase (NADH) (n-C12:0) | H+ + NADH + Trans-Dodec-2-enoyl-[acyl-carrier protein] => Dodecanoyl-ACP (n-C12:0ACP) + NAD+ | cytosol | 2.3.1.- | WP_076529944.1 or WP_076530326.1 or WP_076533995.1 | -
3-oxoacyl-[acyl-carrier-protein] synthase (n-C14:0) | Dodecanoyl-ACP (n-C12:0ACP) + H+ + Malonyl-[acyl-carrier protein] => 3-Oxotetradecanoyl-[acyl-carrier protein] + Acyl carrier protein + CO2 | cytosol | 2.3.1.86 | WP_076528943.1 or WP_076529484.1 or WP_076529942.1 or WP_076530257.1 | -
3-oxoacyl-[acyl-carrier-protein] reductase (n-C14:0) | 3-Oxotetradecanoyl-[acyl-carrier protein] + H+ + NADPH <=> (R)-3-Hydroxytetradecanoyl-[acyl-carrier protein] + NADP+ | cytosol | 2.3.1.86 | WP_076527786.1 or WP_076529627.1 or WP_076529714.1 or WP_076530296.1 or WP_076530829.1 or WP_076531009.1 | -
3-hydroxyacyl-[acyl-carrier-protein] dehydratase (n-C14:0) | (R)-3-Hydroxytetradecanoyl-[acyl-carrier protein] => H2O + Trans-Tetradec-2-enoyl-[acyl-carrier protein] | cytosol | 4.2.1.59 | WP_076529940.1 or WP_076531277.1 | -
Enoyl-[acyl-carrier-protein] reductase (NADH) (n-C14:0) | H+ + NADH + Trans-Tetradec-2-enoyl-[acyl-carrier protein] => Myristoyl-ACP (n-C14:0ACP) + NAD+ | cytosol | 2.3.1.- | WP_076529944.1 or WP_076530326.1 or WP_076533995.1 | -
3-oxoacyl-[acyl-carrier-protein] synthase (n-C16:0) | H+ + Malonyl-[acyl-carrier protein] + Myristoyl-ACP (n-C14:0ACP) => 3-Oxohexadecanoyl-[acyl-carrier protein] + Acyl carrier protein + CO2 | cytosol | 2.3.1.86 | WP_076528943.1 or WP_076529484.1 or WP_076529942.1 or WP_076530257.1 | -
3-oxoacyl-[acyl-carrier-protein] reductase (n-C16:0) | 3-Oxohexadecanoyl-[acyl-carrier protein] + H+ + NADPH <=> R-3-hydroxypalmitoyl-[acyl-carrier protein] + NADP+ | cytosol | 2.3.1.86 | WP_076527786.1 or WP_076529627.1 or WP_076529714.1 or WP_076530296.1 or WP_076530829.1 or WP_076531009.1 | -
3-hydroxyacyl-[acyl-carrier-protein] dehydratase (n-C16:0) | R-3-hydroxypalmitoyl-[acyl-carrier protein] => H2O + Trans-Hexadec-2-enoyl-[acyl-carrier protein] | cytosol | 4.2.1.59 | WP_076529940.1 or WP_076531277.1 | -
Enoyl-[acyl-carrier-protein] reductase (NADH) (n-C16:0) | H+ + NADH + Trans-Hexadec-2-enoyl-[acyl-carrier protein] => NAD+ + Palmitoyl-ACP (n-C16:0ACP) | cytosol | 1.3.1.9 | WP_076529944.1 or WP_076530326.1 or WP_076533995.1 | -
3-oxoacyl-[acyl-carrier-protein] synthase (n-C18:0) | H+ + Malonyl-[acyl-carrier protein] + Palmitoyl-ACP (n-C16:0ACP) => 3-Oxooctadecanoyl-[acyl-carrier protein] + Acyl carrier protein + CO2 | cytosol | 2.3.1.41 | WP_076528943.1 or WP_076529484.1 or WP_076529942.1 or WP_076530257.1 | -
3-oxoacyl-[acyl-carrier-protein] reductase (n-C18:0) | 3-Oxooctadecanoyl-[acyl-carrier protein] + H+ + NADPH <=> (R)-3-Hydroxyoctadecanoyl-[acyl-carrier protein] + NADP+ | cytosol | 1.1.1.100 | WP_076527786.1 or WP_076529627.1 or WP_076529714.1 or WP_076530296.1 or WP_076530829.1 or WP_076531009.1 | -
3-hydroxyacyl-[acyl-carrier-protein] dehydratase (n-C18:0) | (R)-3-Hydroxyoctadecanoyl-[acyl-carrier protein] => H2O + Trans-octadec-2-enoyl-[acyl-carrier protein] | cytosol | 4.2.1.61 | WP_076529940.1 or WP_076531277.1 | -
Enoyl-[acyl-carrier-protein] reductase (NADH) (n-C18:0) | H+ + NADH + Trans-octadec-2-enoyl-[acyl-carrier protein] => NAD+ + Octadecanoyl-ACP (n-C18:0ACP) | cytosol | 1.3.1.9 | WP_076529944.1 or WP_076530326.1 or WP_076533995.1 | -
Enoyl-[acyl-carrier-protein] reductase (NADPH) (n-C18:0) | H+ + NADPH + Trans-octadec-2-enoyl-[acyl-carrier protein] => NADP+ + Octadecanoyl-ACP (n-C18:0ACP) | cytosol | 1.3.1.10 | WP_076529944.1 or WP_076533995.1 | -
Enoyl-[acyl-carrier-protein] reductase (NADPH) (n-C16:0) | H+ + NADPH + Trans-Hexadec-2-enoyl-[acyl-carrier protein] => NADP+ + Palmitoyl-ACP (n-C16:0ACP) | cytosol | 1.3.1.10 | WP_076529944.1 or WP_076533995.1 | -
Enoyl-[acyl-carrier-protein] reductase (NADPH) (n-C14:0) | H+ + NADPH + Trans-Tetradec-2-enoyl-[acyl-carrier protein] => Myristoyl-ACP (n-C14:0ACP) + NADP+ | cytosol | 2.3.1.86 | WP_076529944.1 or WP_076533995.1 | -
Enoyl-[acyl-carrier-protein] reductase (NADPH) (n-C12:0) | H+ + NADPH + Trans-Dodec-2-enoyl-[acyl-carrier protein] => Dodecanoyl-ACP (n-C12:0ACP) + NADP+ | cytosol | 2.3.1.86 | WP_076529944.1 or WP_076533995.1 | -
Enoyl-[acyl-carrier-protein] reductase (NADPH) (n-C10:0) | H+ + NADPH + Trans-Dec-2-enoyl-[acyl-carrier protein] => Decanoyl-ACP (n-C10:0ACP) + NADP+ | cytosol | 2.3.1.86 | WP_076529944.1 or WP_076533995.1 | -
Trans-2-decenoyl-ACP isomerase | Trans-Dec-2-enoyl-[acyl-carrier protein] <=> Cis-dec-3-enoyl-[acyl-carrier protein] (n-C10:1) | cytosol | - | WP_076529940.1 or WP_076531277.1 | -
3-oxoacyl-[acyl-carrier-protein] synthase (n-C12:1) | Cis-dec-3-enoyl-[acyl-carrier protein] (n-C10:1) + H+ + Malonyl-[acyl-carrier protein] => 3-oxo-cis-dodec-5-enoyl-[acyl-carrier protein] + Acyl carrier protein + CO2 | cytosol | 2.3.1.41 | WP_076528943.1 or WP_076529484.1 or WP_076529942.1 or WP_076530257.1 | -
3-oxoacyl-[acyl-carrier-protein] reductase (n-C12:1) | 3-oxo-cis-dodec-5-enoyl-[acyl-carrier protein] + H+ + NADPH => (R)-3-hydroxy-cis-dodec-5-enoyl-[acyl-carrier protein] + NADP+ | cytosol | 1.1.1.100 | WP_076527786.1 or WP_076529627.1 or WP_076529714.1 or WP_076530296.1 or WP_076530829.1 or WP_076531009.1 | -
3-hydroxyacyl-[acyl-carrier-protein] dehydratase (n-C12:1) | (R)-3-hydroxy-cis-dodec-5-enoyl-[acyl-carrier protein] => H2O + Trans-3-cis-5-dodecenoyl-[acyl-carrier protein] | cytosol | 4.2.1.61 | WP_076529940.1 or WP_076531277.1 | -
Enoyl-[acyl-carrier-protein] reductase (NADH) (n-C12:1) | H+ + NADH + Trans-3-cis-5-dodecenoyl-[acyl-carrier protein] => Cis-dodec-5-enoyl-[acyl-carrier protein] (n-C12:1) + NAD+ | cytosol | 1.3.1.9 | WP_076529944.1 or WP_076530326.1 or WP_076533995.1 | -
3-oxoacyl-[acyl-carrier-protein] synthase (n-C14:1) | Cis-dodec-5-enoyl-[acyl-carrier protein] (n-C12:1) + H+ + Malonyl-[acyl-carrier protein] => 3-oxo-cis-myristol-7-eoyl-[acyl-carrier protein] + Acyl carrier protein + CO2 | cytosol | 2.3.1.41 | WP_076528943.1 or WP_076529484.1 or WP_076529942.1 or WP_076530257.1 | -
3-oxoacyl-[acyl-carrier-protein] reductase (n-C14:1) | 3-oxo-cis-myristol-7-eoyl-[acyl-carrier protein] + H+ + NADPH => (R)-3-hydroxy-cis-myristol-7-eoyl-[acyl-carrier protein] + NADP+ | cytosol | 1.1.1.100 | WP_076527786.1 or WP_076529627.1 or WP_076529714.1 or WP_076530296.1 or WP_076530829.1 or WP_076531009.1 | -
3-hydroxyacyl-[acyl-carrier-protein] dehydratase (n-C14:1) | (R)-3-hydroxy-cis-myristol-7-eoyl-[acyl-carrier protein] => H2O + Trans-3-cis-7-myristoleoyl-[acyl-carrier protein] | cytosol | 4.2.1.61 | WP_076529940.1 or WP_076531277.1 | -
Enoyl-[acyl-carrier-protein] reductase (NADH) (n-C14:1) | H+ + NADH + Trans-3-cis-7-myristoleoyl-[acyl-carrier protein] => NAD+ + Cis-tetradec-7-enoyl-[acyl-carrier protein] (n-C14:1) | cytosol | 1.3.1.9 | WP_076529944.1 or WP_076530326.1 or WP_076533995.1 | -
3-oxoacyl-[acyl-carrier-protein] synthase (n-C16:1) | H+ + Malonyl-[acyl-carrier protein] + Cis-tetradec-7-enoyl-[acyl-carrier protein] (n-C14:1) => 3-oxo-cis-palm-9-eoyl-[acyl-carrier protein] + Acyl carrier protein + CO2 | cytosol | 2.3.1.41 | WP_076528943.1 or WP_076529484.1 or WP_076529942.1 or WP_076530257.1 | -
3-oxoacyl-[acyl-carrier-protein] reductase (n-C16:1) | 3-oxo-cis-palm-9-eoyl-[acyl-carrier protein] + H+ + NADPH => (R)-3-hydroxy-cis-palm-9-eoyl-[acyl-carrier protein] + NADP+ | cytosol | 1.1.1.100 | WP_076527786.1 or WP_076529627.1 or WP_076529714.1 or WP_076530296.1 or WP_076530829.1 or WP_076531009.1 | -
3-hydroxyacyl-[acyl-carrier-protein] dehydratase (n-C16:1) | (R)-3-hydroxy-cis-palm-9-eoyl-[acyl-carrier protein] => H2O + Trans-3-cis-9-palmitoleoyl-[acyl-carrier protein] | cytosol | 4.2.1.61 | WP_076529940.1 or WP_076531277.1 | -
Enoyl-[acyl-carrier-protein] reductase (NADH) (n-C16:1) | H+ + NADH + Trans-3-cis-9-palmitoleoyl-[acyl-carrier protein] => Cis-hexadec-9-enoyl-[acyl-carrier protein] (n-C16:1) + NAD+ | cytosol | 1.3.1.9 | WP_076529944.1 or WP_076530326.1 or WP_076533995.1 | -
3-oxoacyl-[acyl-carrier-protein] synthase (n-C18:1) | H+ + Cis-hexadec-9-enoyl-[acyl-carrier protein] (n-C16:1) + Malonyl-[acyl-carrier protein] => 3-oxo-cis-vacc-11-enoyl-[acyl-carrier protein] + Acyl carrier protein + CO2 | cytosol | 2.3.1.179 | WP_076528943.1 or WP_076529484.1 or WP_076529942.1 or WP_076530257.1 | -
3-oxoacyl-[acyl-carrier-protein] reductase (n-C18:1) | 3-oxo-cis-vacc-11-enoyl-[acyl-carrier protein] + H+ + NADPH => (R)-3-hydroxy-cis-vacc-11-enoyl-[acyl-carrier protein] + NADP+ | cytosol | 1.1.1.100 | WP_076527786.1 or WP_076529627.1 or WP_076529714.1 or WP_076530296.1 or WP_076530829.1 or WP_076531009.1 | -
3-hydroxyacyl-[acyl-carrier-protein] dehydratase (n-C18:1) | (R)-3-hydroxy-cis-vacc-11-enoyl-[acyl-carrier protein] => H2O + Trans-3-cis-11-vacceoyl-[acyl-carrier protein] | cytosol | 4.2.1.61 | WP_076529940.1 or WP_076531277.1 | -
Enoyl-[acyl-carrier-protein] reductase (NADH) (n-C18:1) | H+ + NADH + Trans-3-cis-11-vacceoyl-[acyl-carrier protein] => NAD+ + Cis-octadec-11-enoyl-[acyl-carrier protein] (n-C18:1) | cytosol | 1.3.1.9 | WP_076529944.1 or WP_076530326.1 or WP_076533995.1 | -
Enoyl-[acyl-carrier-protein] reductase (NADPH) (n-C18:1) | H+ + NADPH + Trans-3-cis-11-vacceoyl-[acyl-carrier protein] => NADP+ + Cis-octadec-11-enoyl-[acyl-carrier protein] (n-C18:1) | cytosol | 1.3.1.10 | WP_076529944.1 or WP_076533995.1 | -
Enoyl-[acyl-carrier-protein] reductase (NADPH) (n-C16:1) | H+ + NADPH + Trans-3-cis-9-palmitoleoyl-[acyl-carrier protein] => Cis-hexadec-9-enoyl-[acyl-carrier protein] (n-C16:1) + NADP+ | cytosol | 1.3.1.10 | WP_076529944.1 or WP_076533995.1 | -
Enoyl-[acyl-carrier-protein] reductase (NADPH) (n-C14:1) | H+ + NADPH + Trans-3-cis-7-myristoleoyl-[acyl-carrier protein] => NADP+ + Cis-tetradec-7-enoyl-[acyl-carrier protein] (n-C14:1) | cytosol | 1.3.1.10 | WP_076529944.1 or WP_076533995.1 | -
Enoyl-[acyl-carrier-protein] reductase (NADPH) (n-C12:1) | H+ + NADPH + Trans-3-cis-5-dodecenoyl-[acyl-carrier protein] => Cis-dodec-5-enoyl-[acyl-carrier protein] (n-C12:1) + NADP+ | cytosol | 1.3.1.10 | WP_076529944.1 or WP_076533995.1 | -
Enoyl-[acyl-carrier-protein] reductase (NADPH) (n-C8:0) | H+ + NADPH + Trans-Oct-2-enoyl-[acyl-carrier protein] => NADP+ + Octanoyl-ACP (n-C8:0ACP) | cytosol | 2.3.1.86 | WP_076529944.1 or WP_076533995.1 | -
Enoyl-[acyl-carrier-protein] reductase (NADPH) (n-C6:0) | H+ + NADPH + Trans-Hex-2-enoyl-[acyl-carrier protein] => Hexanoyl-ACP (n-C6:0ACP) + NADP+ | cytosol | 2.3.1.86 | WP_076529944.1 or WP_076533995.1 | -
Enoyl-[acyl-carrier-protein] reductase (NADPH) (n-C4:0) | But-2-enoyl-[acyl-carrier protein] + H+ + NADPH => Butyryl-ACP (n-C4:0ACP) + NADP+ | cytosol | 2.3.1.86 | WP_076529944.1 or WP_076533995.1 | -
D-alanine-D-alanine ligase (reversible) | 2 D-Alanine + ATP <=> ADP + D-Alanyl-D-alanine + H+ + Phosphate | cytosol | 6.3.2.4 | WP_076531634.1 | -
UDP-N-acetylmuramoyl-L-alanyl-D-glutamyl-meso-2,6-diaminopimeloyl-D-alanyl-D-alanine synthetase | D-Alanyl-D-alanine + ATP + UDP-N-acetylmuramoyl-L-alanyl-D-gamma-glutamyl-meso-2,6-diaminopimelate => ADP + H+ + Phosphate + UDP-N-acetylmuramoyl-L-alanyl-D-glutamyl-meso-2,6-diaminopimeloyl-D-alanyl-D-alanine | cytosol | 6.3.2.10 | WP_076531389.1 | -
Phospho-N-acetylmuramoyl-pentapeptide-transferase (meso-2,6-diaminopimelate) | Undecaprenyl phosphate + UDP-N-acetylmuramoyl-L-alanyl-D-glutamyl-meso-2,6-diaminopimeloyl-D-alanyl-D-alanine => Undecaprenyl-diphospho-N-acetylmuramoyl-L-alanyl-D-glutamyl-meso-2,6-diaminopimeloyl-D-alanyl-D-alanine + UMP | cytosol | 2.7.8.13 | WP_076531387.1 | -
UDP-N-acetylglucosamine-N-acetylmuramyl-(pentapeptide)pyrophosphoryl-undecaprenol N-acetylglucosamine transferase | UDP-N-acetyl-D-glucosamine + Undecaprenyl-diphospho-N-acetylmuramoyl-L-alanyl-D-glutamyl-meso-2,6-diaminopimeloyl-D-alanyl-D-alanine => H+ + Undecaprenyl-diphospho-N-acetylmuramoyl-(N-acetylglucosamine)-L-ala-D-glu-meso-2,6-diaminopimeloyl-D-ala-D-ala + UDP | cytosol | 2.4.1.227 | WP_076529505.1 | -
Fatty-acid-CoA ligase (decanoate transport via vectoral Co-A coupling) | ATP [cytosol] + CoA [cytosol] + Decanoate (n-C10:0) [periplasm] + H+ [periplasm] => AMP [cytosol] + Decanoyl-CoA (n-C10:0CoA) [cytosol] + H+ [cytosol] + Diphosphate [cytosol] | several | - | WP_076530306.1 or WP_076530356.1 or WP_076531023.1 or WP_076532374.1 or WP_076533415.1 or WP_083701326.1 | -
Fatty-acid-CoA ligase (dodecanoate transport via vectoral Co-A coupling) | ATP [cytosol] + CoA [cytosol] + Dodecanoate (n-C12:0) [periplasm] + H+ [periplasm] => AMP [cytosol] + Dodecanoyl-CoA (n-C12:0CoA) [cytosol] + H+ [cytosol] + Diphosphate [cytosol] | several | - | WP_076530306.1 or WP_076530356.1 or WP_076531023.1 or WP_076532374.1 or WP_076533415.1 or WP_083701326.1 | -
Fatty-acid-CoA ligase (tetradecanoate transport via vectoral Co-A coupling) | ATP [cytosol] + CoA [cytosol] + H+ [periplasm] + Tetradecanoate (n-C14:0) [periplasm] => AMP [cytosol] + H+ [cytosol] + Diphosphate [cytosol] + Tetradecanoyl-CoA (n-C14:0CoA) [cytosol] | several | - | WP_076530306.1 or WP_076530356.1 or WP_076531023.1 or WP_076532374.1 or WP_076533415.1 or WP_083701326.1 | -
Fatty-acid-CoA thioesterase (tetradecanoate) | H2O + Tetradecanoyl-CoA (n-C14:0CoA) => CoA + H+ + Tetradecanoate (n-C14:0) | cytosol | 3.1.2.2 | WP_076527612.1 | -
Fatty-acid-CoA ligase (tetradecenoate transport via vectoral Co-A coupling) | ATP [cytosol] + CoA [cytosol] + H+ [periplasm] + Tetradecenoate (n-C14:1) [periplasm] => AMP [cytosol] + H+ [cytosol] + Diphosphate [cytosol] + Tetradecenoyl-CoA (n-C14:1CoA) [cytosol] | several | - | WP_076530306.1 or WP_076530356.1 or WP_076531023.1 or WP_076533415.1 or WP_083701326.1 | -
Fatty-acid-CoA ligase (hexadecanoate transport via vectoral Co-A coupling) | ATP [cytosol] + CoA [cytosol] + H+ [periplasm] + Hexadecanoate (n-C16:0) [periplasm] => AMP [cytosol] + H+ [cytosol] + Palmitoyl-CoA (n-C16:0CoA) [cytosol] + Diphosphate [cytosol] | several | - | WP_076530306.1 or WP_076530356.1 or WP_076531023.1 or WP_076532374.1 or WP_076533415.1 or WP_083701326.1 | -
Fatty-acid-CoA thioesterase (hexadecanoate) | H2O + Palmitoyl-CoA (n-C16:0CoA) => CoA + H+ + Hexadecanoate (n-C16:0) | cytosol | 3.1.2.22 | WP_076527612.1 | -
Fatty-acid-CoA ligase (hexadecenoate transport via vectoral Co-A coupling) | ATP [cytosol] + CoA [cytosol] + H+ [periplasm] + Hexadecenoate (n-C16:1) [periplasm] => AMP [cytosol] + H+ [cytosol] + Hexadecenoyl-CoA (n-C16:1CoA) [cytosol] + Diphosphate [cytosol] | several | - | WP_076530306.1 or WP_076530356.1 or WP_076531023.1 or WP_076533415.1 or WP_083701326.1 | -
Fatty-acid-CoA thioesterase (hexadecenoate) | H2O + Hexadecenoyl-CoA (n-C16:1CoA) => CoA + H+ + Hexadecenoate (n-C16:1) | cytosol | - | WP_076527612.1 | -
Fatty-acid-CoA ligase (octadecanoate transport via vectoral Co-A coupling) | ATP [cytosol] + CoA [cytosol] + H+ [periplasm] + Octadecanoate (n-C18:0) [periplasm] => AMP [cytosol] + H+ [cytosol] + Diphosphate [cytosol] + Stearoyl-CoA (n-C18:0CoA) [cytosol] | several | - | WP_076530306.1 or WP_076530356.1 or WP_076531023.1 or WP_076533415.1 or WP_083701326.1 | -
Fatty-acid-CoA ligase (octadecenoate transport via vectoral Co-A coupling) | ATP [cytosol] + CoA [cytosol] + H+ [periplasm] + Octadecenoate (n-C18:1) [periplasm] => AMP [cytosol] + H+ [cytosol] + Octadecenoyl-CoA (n-C18:1CoA) [cytosol] + Diphosphate [cytosol] | several | - | WP_076530306.1 or WP_076530356.1 or WP_076531023.1 or WP_076533415.1 or WP_083701326.1 | -
Fatty-acid-CoA ligase (hexanoate transport via vectoral Co-A coupling) | ATP [cytosol] + CoA [cytosol] + H+ [periplasm] + Hexanoate (n-C6:0) [periplasm] => AMP [cytosol] + H+ [cytosol] + Hexanoyl-CoA (n-C6:0CoA) [cytosol] + Diphosphate [cytosol] | several | - | WP_076530306.1 or WP_076530356.1 or WP_076531023.1 or WP_076532374.1 or WP_076533415.1 or WP_083701326.1 | -
Fatty-acid-CoA ligase (octanoate transport via vectoral Co-A coupling) | ATP [cytosol] + CoA [cytosol] + H+ [periplasm] + Octanoate (n-C8:0) [periplasm] => AMP [cytosol] + H+ [cytosol] + Octanoyl-CoA (n-C8:0CoA) [cytosol] + Diphosphate [cytosol] | several | - | WP_076530306.1 or WP_076530356.1 or WP_076531023.1 or WP_076532374.1 or WP_076533415.1 or WP_083701326.1 | -
Fatty-acid-CoA thioesterase (octanoate) | H2O + Octanoyl-CoA (n-C8:0CoA) => CoA + H+ + Octanoate (n-C8:0) | cytosol | - | - | -
Glucosamine-1-phosphate N-acetyltransferase | Acetyl-CoA + D-Glucosamine 1-phosphate => N-Acetyl-D-glucosamine 1-phosphate + CoA + H+ | cytosol | 2.3.1.157 | WP_076528048.1 | -
UDP-N-acetylglucosamine diphosphorylase | N-Acetyl-D-glucosamine 1-phosphate + H+ + UTP => Diphosphate + UDP-N-acetyl-D-glucosamine | cytosol | 2.7.7.23 | WP_076528048.1 | -
UDP-N-acetylglucosamine 1-carboxyvinyltransferase | Phosphoenolpyruvate + UDP-N-acetyl-D-glucosamine => Phosphate + UDP-N-acetyl-3-O-(1-carboxyvinyl)-D-glucosamine | cytosol | 2.5.1.7 | WP_076528308.1 | -
UDP-N-acetylenolpyruvoylglucosamine reductase | H+ + NADPH + UDP-N-acetyl-3-O-(1-carboxyvinyl)-D-glucosamine => NADP+ + UDP-N-acetylmuramate | cytosol | 1.3.1.98 | WP_076531636.1 | -
UDP-N-acetylmuramoyl-L-alanine synthetase | L-Alanine + ATP + UDP-N-acetylmuramate => ADP + H+ + Phosphate + UDP-N-acetylmuramoyl-L-alanine | cytosol | 6.3.2.8 | WP_076529504.1 | -
UDP-N-acetylmuramoyl-L-alanyl-D-glutamate synthetase | ATP + D-Glutamate + UDP-N-acetylmuramoyl-L-alanine => ADP + H+ + Phosphate + UDP-N-acetylmuramoyl-L-alanyl-D-glutamate | cytosol | 6.3.2.9 | WP_076534264.1 | -
UDP-N-acetylmuramoyl-L-alanyl-D-glutamyl-meso-2,6-diaminopimelate synthetase | Meso-2,6-Diaminoheptanedioate + ATP + UDP-N-acetylmuramoyl-L-alanyl-D-glutamate => ADP + H+ + Phosphate + UDP-N-acetylmuramoyl-L-alanyl-D-gamma-glutamyl-meso-2,6-diaminopimelate | cytosol | 6.3.2.13 | WP_076531391.1 | -
Alpha-D-glucose cytidylyltransferase | CTP + D-Glucose 1-phosphate + H+ <=> Diphosphate + CDP-glucose | cytosol | 2.7.7.33 | - | -
CDP glucose 4 6 dehydratase | CDP-glucose => H2O + CDP-4-dehydro-6-deoxy-D-glucose | cytosol | 4.2.1.45 | - | -
CDP 4 dehydro 6 deoxyglucose reductase | H+ + NADH + CDP-4-dehydro-6-deoxy-D-glucose => H2O + NAD+ + CDP-4-dehydro-3-6-dideoxy-D-glucose | cytosol | - | - | -
CDP abequose synthase | H+ + NADH + CDP-4-dehydro-3-6-dideoxy-D-glucose => NAD+ + CDP-abequose | cytosol | - | - | -
Abequosyl transferase | CDP-abequose + Undecaprenyl diphosphate galactose-rhamnose-mannose => CDP + H+ + Undecaprenyl diphosphate galactose-rhamnose-mannose-abequose | cytosol | - | - | -
O-antigen Acetyl-Transferase | Acetyl-CoA + Undecaprenyl diphosphate galactose-rhamnose-mannose-abequose => CoA + Undecaprenyl diphosphate galactose-rhamnose-mannose-abequose-acetyl | cytosol | - | - | -
Glucose-1-phosphate thymidylyltransferase | DTTP + D-Glucose 1-phosphate + H+ => DTDPglucose + Diphosphate | cytosol | 2.7.7.24 | WP_076533950.1 | -
DTDPglucose 4,6-dehydratase | DTDPglucose => DTDP-4-dehydro-6-deoxy-D-glucose + H2O | cytosol | 4.2.1.46 | WP_076533925.1 or WP_076533947.1 | -
DTDP-4-dehydrorhamnose 3,5-epimerase | DTDP-4-dehydro-6-deoxy-D-glucose => DTDP-4-dehydro-6-deoxy-L-mannose | cytosol | 5.1.3.13 | WP_076533946.1 | -
DTDP-4-dehydrorhamnose reductase | DTDP-4-dehydro-6-deoxy-L-mannose + H+ + NADPH => DTDP-L-rhamnose + NADP+ | cytosol | 1.1.1.133 | WP_076533949.1 | -
Rhamnosyl transferase | DTDP-L-rhamnose + Undecaprenyl diphosphate galactose => DTDP + H+ + Undecaprenyl diphosphate galactose-rhamnose | cytosol | - | - | -
Mannosyl transferase | GDP-D-mannose + Undecaprenyl diphosphate galactose-rhamnose => GDP + H+ + Undecaprenyl diphosphate galactose-rhamnose-mannose | cytosol | - | - | -
UTP-glucose-1-phosphate uridylyltransferase (irreversible) | D-Glucose 1-phosphate + H+ + UTP => Diphosphate + UDPglucose | cytosol | 2.7.7.9 | WP_076531585.1 | -
UDPglucose 6-dehydrogenase | H2O + 2 NAD+ + UDPglucose => 3 H+ + 2 NADH + UDP-D-glucuronate | cytosol | 1.1.1.22 | WP_076533967.1 or WP_083701180.1 | -
Glutamine-fructose-6-phosphate transaminase | D-Fructose 6-phosphate + L-Glutamine => D-Glucosamine 6-phosphate + L-Glutamate | cytosol | 2.6.1.16 | WP_076528050.1 | -
Phosphoglucosamine mutase | D-Glucosamine 1-phosphate <=> D-Glucosamine 6-phosphate | cytosol | 5.4.2.10 | WP_076527735.1 | -
Glutamate racemase | D-Glutamate <=> L-Glutamate | cytosol | 5.1.1.3 | WP_076529639.1 | -
Mannose-1-phosphate guanylyltransferase (GDP) | GDP + H+ + D-Mannose 1-phosphate => GDP-D-mannose + Phosphate | cytosol | 2.7.7.22 | WP_076533862.1 | -
Myo-inositol 1-phosphatase | H2O + 1D-myo-Inositol 1-phosphate => Myo-Inositol + Phosphate | cytosol | 3.1.3.25 | WP_076527594.1 or WP_076527716.1 or WP_083701304.1 | -
Phospholipase A (phosphatidylglycerol) | H2O + 0.02 Phosphatidylglycerol (Ecoli) => H+ + 0.36 Hexadecanoate (n-C16:0) + 0.07 Hexadecenoate (n-C16:1) + 0.5 Octadecenoate (n-C18:1) + 0.02 Tetradecanoate (n-C14:0) + 0.05 Tetradecenoate (n-C14:1) + 0.02 Acyl-glycerophosphoglycerol (E.coli) | cytosol | - | - | -
Lysophospholipase L (acyl-glycerophosphoglycerol) | H2O + 0.02 Acyl-glycerophosphoglycerol (E.coli) => Glycerophosphoglycerol + H+ + 0.36 Hexadecanoate (n-C16:0) + 0.07 Hexadecenoate (n-C16:1) + 0.5 Octadecenoate (n-C18:1) + 0.02 Tetradecanoate (n-C14:0) + 0.05 Tetradecenoate (n-C14:1) | cytosol | - | WP_076531866.1 | -
Undecaprenyl-diphosphatase | H2O + Undecaprenyl diphosphate => H+ + Phosphate + Undecaprenyl phosphate | cytosol | - | WP_076529253.1 | -
Undecaprenol-phosphate galactosephosphotransferase | 2 H+ + Undecaprenyl phosphate + UDPgalactose => UMP + Undecaprenyl diphosphate galactose | cytosol | - | - | -

Genes: WP_076529940.1, WP_076531277.1, WP_076527786.1, WP_076529627.1, WP_076529714.1, WP_076530296.1, WP_076530829.1, WP_076531009.1, WP_076528943.1, WP_076529484.1, WP_076529942.1, WP_076530257.1, WP_076531634.1, WP_076529944.1, WP_076530326.1, WP_076533995.1, WP_076527612.1, WP_076530306.1, WP_076530356.1, WP_076531023.1, WP_076532374.1, WP_076533415.1, WP_083701326.1, WP_076528048.1, WP_076533950.1, WP_076531585.1, WP_076528050.1, WP_076529639.1, WP_076531866.1, WP_076533862.1, WP_076527594.1, WP_076527716.1, WP_083701304.1, WP_076531387.1, WP_076527735.1, WP_076533946.1, WP_076533949.1, WP_076533925.1, WP_076533947.1, WP_076531391.1, WP_076528308.1, WP_076529505.1, WP_076534264.1, WP_076529504.1, WP_076531636.1, WP_076529253.1, WP_076533967.1, WP_083701180.1, WP_076531389.1

Subsystem: Cell Envelope Biosynthesis